Entner-Doudoroff pathway in Sodalis praecaptivus

Class: Carbohydrate metabolism. Proteins placed by automatic annotation (unreviewed entries).

Member: phosphogluconate dehydratase (EC 4.2.1.12). Genes: edd (Sant_3899, W0HYC6)
  6-phospho-D-gluconate = 2-dehydro-3-deoxy-6-phospho-D-gluconate + H2O [RHEA:17277]
